# secondary metabolism > sulfur-containing > misc

Organism: Physcomitrium patens
Source: MapMan bin assignment (MapMan 3, cosmoss V1.6)

secondary metabolism > sulfur-containing > misc > alliinase (6):
- Pp1s167_103V6.1
- Pp1s23_275V6.1
- Pp1s26_28V6.1
- Pp1s3_273V6.1
- Pp1s6_329V6.1
- Pp1s88_153V6.1

Identifier: 16.5.99
Parent bin: secondary metabolism > sulfur-containing
Child terms with annotated genes: secondary metabolism > sulfur-containing > misc > alliinase (6)
